Heme O biosynthesis in Peteryoungia glycinendophytica

Class: Porphyrin-containing compound metabolism. Proteins placed by automatic annotation (unreviewed entries).

Sub-pathway: heme O from protoheme
Step 1 of 1: heme o synthase (EC 2.5.1.141). Genes: ctaB (FJQ55_04825, A0A504U9H4)
  heme b + (2E,6E)-farnesyl diphosphate + H2O = Fe(II)-heme o + diphosphate [RHEA:28070]
